Glycolysis in Arachnia propionica

Class: Carbohydrate degradation. Proteins placed by automatic annotation (unreviewed entries).

Sub-pathway: D-glyceraldehyde 3-phosphate and glycerone phosphate from D-glucose
Step 3 of 4: diphosphate--fructose-6-phosphate 1-phosphotransferase (EC 2.7.1.90). Genes: pfp_2 (NCTC12967_01512, A0A3S4W728)
  beta-D-fructose 6-phosphate + diphosphate = beta-D-fructose 1,6-bisphosphate + phosphate + H(+) [RHEA:13613]
Step 3 of 4: 6-phosphofructokinase (EC 2.7.1.11). Genes: pfp_1 (NCTC12967_00045, A0A3S4UCH1), pfkA (NCTC12967_01437, A0A3S4XYL6)
  beta-D-fructose 6-phosphate + ATP = beta-D-fructose 1,6-bisphosphate + ADP + H(+) [RHEA:16109]
Step 4 of 4: fructose-bisphosphate aldolase (EC 4.1.2.13). Genes: fba_2 (NCTC12967_00871, A0A3N4CZL6)
  beta-D-fructose 1,6-bisphosphate = D-glyceraldehyde 3-phosphate + dihydroxyacetone phosphate [RHEA:14729]

Sub-pathway: D-glyceraldehyde 3-phosphate from glycerone phosphate
Step 1 of 1: triose-phosphate isomerase (EC 5.3.1.1). Genes: tpiA (NCTC12967_01017, A0A3N4CVW1)
  D-glyceraldehyde 3-phosphate = dihydroxyacetone phosphate [RHEA:18585]

Sub-pathway: pyruvate from D-glyceraldehyde 3-phosphate
Step 2 of 5: phosphoglycerate kinase (EC 2.7.2.3). Genes: pgk (NCTC12967_01016, A0A3N4CVA9)
  (2R)-3-phosphoglycerate + ATP = (2R)-3-phospho-glyceroyl phosphate + ADP [RHEA:14801]
Step 3 of 5: phosphoglycerate mutase (2,3-diphosphoglycerate-dependent) (EC 5.4.2.11); phosphoglycerate mutase (2,3-diphosphoglycerate-independent) (EC 5.4.2.12). Genes: gpmA_1 (NCTC12967_00652, A0A448MW62)
  (2R)-2-phosphoglycerate = (2R)-3-phosphoglycerate [RHEA:15901]
Step 4 of 5: phosphopyruvate hydratase (EC 4.2.1.11). Genes: eno (NCTC12967_00570, A0A3S4UB05)
  (2R)-2-phosphoglycerate = phosphoenolpyruvate + H2O [RHEA:10164]
Step 5 of 5: pyruvate kinase (EC 2.7.1.40). Genes: pyk (NCTC12967_01854, A0A3S4U667)
  pyruvate + ATP = phosphoenolpyruvate + ADP + H(+) [RHEA:18157]

Not placed at a step:
Other members. Genes: fda (NCTC12967_02948, A0A3S4Y9D6)
